# Lipoic acid metabolism - Sphingopyxis terrae subsp. terrae
KEGG pathway ster00785
Organism: Sphingopyxis terrae subsp. terrae (Prokaryotes > Bacteria > Alphaproteobacteria > Sphingopyxis)
Derived from the reference map by orthology, which does not show that the pathway is active here.
Class: Metabolism > Metabolism of cofactors and vitamins

[Pyruvate oxidation, pyruvate => acetyl-CoA (module M00307, complete in this genome)]
1) Pyruvate + Thiamin diphosphate => 2-(alpha-Hydroxyethyl)thiamine diphosphate. Pyruvate + Thiamin diphosphate <=> 2-(alpha-Hydroxyethyl)thiamine diphosphate + CO2 (R00014, EC 1.2.4.1). Catalysed by pyruvate dehydrogenase E1 component subunit alpha: AOA14_13230; pyruvate dehydrogenase E1 component subunit beta: AOA14_13235.
2) 2-(alpha-Hydroxyethyl)thiamine diphosphate + Enzyme N6-(lipoyl)lysine <=> [Dihydrolipoyllysine-residue acetyltransferase] S-acetyldihydrolipoyllysine + Thiamin diphosphate (R03270, EC 1.2.4.1). Catalysed by pyruvate dehydrogenase E1 component subunit alpha: AOA14_13230; pyruvate dehydrogenase E1 component subunit beta: AOA14_13235.
3) [Dihydrolipoyllysine-residue acetyltransferase] S-acetyldihydrolipoyllysine => Acetyl-CoA + Enzyme N6-(dihydrolipoyl)lysine. Acetyl-CoA + Enzyme N6-(dihydrolipoyl)lysine <=> CoA + [Dihydrolipoyllysine-residue acetyltransferase] S-acetyldihydrolipoyllysine (R02569, EC 2.3.1.12). Catalysed by pyruvate dehydrogenase E2 component (dihydrolipoyllysine-residue acetyltransferase): AOA14_14760.
- Alternative to steps 1-3: Pyruvate => Acetyl-CoA. Pyruvate + CoA + NAD+ <=> Acetyl-CoA + CO2 + NADH + H+ (R00209, EC 1.2.1.104). Catalysed by pyruvate dehydrogenase E1 component subunit alpha: AOA14_13230; pyruvate dehydrogenase E1 component subunit beta: AOA14_13235; dihydrolipoyl dehydrogenase: AOA14_10250, AOA14_14765; pyruvate dehydrogenase E2 component (dihydrolipoyllysine-residue acetyltransferase): AOA14_14760.
4) Enzyme N6-(dihydrolipoyl)lysine <=> Enzyme N6-(lipoyl)lysine. Enzyme N6-(dihydrolipoyl)lysine + NAD+ <=> Enzyme N6-(lipoyl)lysine + NADH + H+ (R07618, EC 1.8.1.4). Catalysed by dihydrolipoyl dehydrogenase: AOA14_10250, AOA14_14765.

[Lipoic acid biosynthesis, plants and bacteria, octanoyl-ACP => dihydrolipoyl-E2/H (module M00881, complete in this genome)]
1) Octanoyl-[acp] => [Lipoyl-carrier protein E2]-N6-octanoyl-L-lysine. Octanoyl-[acp] + Lipoyl-carrier protein E2 <=> [Lipoyl-carrier protein E2]-N6-octanoyl-L-lysine + Acyl-carrier protein (R12427, EC 2.3.1.181). Catalysed by lipoyl(octanoyl) transferase: AOA14_17080.
2) [Lipoyl-carrier protein E2]-N6-octanoyl-L-lysine => Enzyme N6-(dihydrolipoyl)lysine. [Lipoyl-carrier protein E2]-N6-octanoyl-L-lysine + [Fe-S] cluster scaffold protein carrying a [4Fe-4S]2+ cluster + 2 S-Adenosyl-L-methionine + 2 Reduced [2Fe-2S] ferredoxin + 8 H+ <=> Enzyme N6-(dihydrolipoyl)lysine + [Fe-S] cluster scaffold protein + 2 Hydrogen sulfide + 4 Fe2+ + 2 L-Methionine + 2 5'-Deoxyadenosine + 2 Oxidized [2Fe-2S] ferredoxin (R12423, EC 2.8.1.8). Catalysed by lipoyl synthase: AOA14_15450.
3) From the substrate of step 1: Octanoyl-[acp] => [Glycine cleavage system H]-N6-octanoyl-L-lysine. Octanoyl-[acp] + Glycine cleavage system H <=> [Glycine cleavage system H]-N6-octanoyl-L-lysine + Acyl-carrier protein (R12428, EC 2.3.1.181). Catalysed by lipoyl(octanoyl) transferase: AOA14_17080.
4) [Glycine cleavage system H]-N6-octanoyl-L-lysine => Dihydrolipoylprotein. [Glycine cleavage system H]-N6-octanoyl-L-lysine + [Fe-S] cluster scaffold protein carrying a [4Fe-4S]2+ cluster + 2 S-Adenosyl-L-methionine + 2 Reduced [2Fe-2S] ferredoxin + 8 H+ <=> Dihydrolipoylprotein + [Fe-S] cluster scaffold protein + 2 Hydrogen sulfide + 4 Fe2+ + 2 L-Methionine + 2 5'-Deoxyadenosine + 2 Oxidized [2Fe-2S] ferredoxin (R12424, EC 2.8.1.8). Catalysed by lipoyl synthase: AOA14_15450.

[Glycine cleavage system (module M00621, complete in this genome)]
1) Glycine + Lipoylprotein <=> [Protein]-S8-aminomethyldihydrolipoyllysine + CO2 (R03425, EC 1.4.4.2). Catalysed by glycine cleavage system P protein (glycine dehydrogenase) subunit 1: AOA14_01865; glycine cleavage system P protein (glycine dehydrogenase) subunit 2: AOA14_01860.
2) [Protein]-S8-aminomethyldihydrolipoyllysine + Tetrahydrofolate <=> Dihydrolipoylprotein + 5,10-Methylenetetrahydrofolate + Ammonia (R04125, EC 2.1.2.10). Catalysed by glycine cleavage system T protein (aminomethyltransferase): AOA14_01880.
3) Dihydrolipoylprotein <=> Lipoylprotein. Dihydrolipoylprotein + NAD+ <=> Lipoylprotein + NADH + H+ (R03815, EC 1.8.1.4). Catalysed by dihydrolipoyl dehydrogenase: AOA14_10250, AOA14_14765.
4) From the substrate of step 2: Glycine + Tetrahydrofolate => Ammonia + 5,10-Methylenetetrahydrofolate. Glycine + Tetrahydrofolate + NAD+ <=> 5,10-Methylenetetrahydrofolate + Ammonia + CO2 + NADH + H+ (R01221, EC 1.4.1.27). Catalysed by glycine cleavage system P protein (glycine dehydrogenase) subunit 1: AOA14_01865; glycine cleavage system P protein (glycine dehydrogenase) subunit 2: AOA14_01860; dihydrolipoyl dehydrogenase: AOA14_10250, AOA14_14765; glycine cleavage system T protein (aminomethyltransferase): AOA14_01880; glycine cleavage system H protein: AOA14_01875.

[Further reactions]
- Links Enzyme N6-(dihydrolipoyl)lysine + 2-Methylpropanoyl-CoA and [Dihydrolipoyllysine-residue (2-methylpropanoyl)transferase] S-(2-methylpropanoyl)dihydrolipoyllysine. 2-Methylpropanoyl-CoA + Enzyme N6-(dihydrolipoyl)lysine <=> CoA + [Dihydrolipoyllysine-residue (2-methylpropanoyl)transferase] S-(2-methylpropanoyl)dihydrolipoyllysine (R02662, EC 2.3.1.168). Catalysed by 2-oxoisovalerate dehydrogenase E2 component (dihydrolipoyl transacylase): AOA14_15150.
- Links Enzyme N6-(dihydrolipoyl)lysine + (S)-2-Methylbutanoyl-CoA and [Dihydrolipoyllysine-residue (2-methylpropanoyl)transferase] S-(2-methylbutanoyl)dihydrolipoyllysine. (S)-2-Methylbutanoyl-CoA + Enzyme N6-(dihydrolipoyl)lysine <=> CoA + [Dihydrolipoyllysine-residue (2-methylpropanoyl)transferase] S-(2-methylbutanoyl)dihydrolipoyllysine (R03174, EC 2.3.1.168). Catalysed by 2-oxoisovalerate dehydrogenase E2 component (dihydrolipoyl transacylase): AOA14_15150.
- Links Enzyme N6-(dihydrolipoyl)lysine + 3-Methylbutanoyl-CoA and [Dihydrolipoyllysine-residue (2-methylpropanoyl)transferase] S-(3-methylbutanoyl)dihydrolipoyllysine. 3-Methylbutanoyl-CoA + Enzyme N6-(dihydrolipoyl)lysine <=> CoA + [Dihydrolipoyllysine-residue (2-methylpropanoyl)transferase] S-(3-methylbutanoyl)dihydrolipoyllysine (R04097, EC 2.3.1.168). Catalysed by 2-oxoisovalerate dehydrogenase E2 component (dihydrolipoyl transacylase): AOA14_15150.
- 2-Oxoglutarate + Thiamin diphosphate => 3-Carboxy-1-hydroxypropyl-ThPP. 2-Oxoglutarate + Thiamin diphosphate <=> 3-Carboxy-1-hydroxypropyl-ThPP + CO2 (R00621, EC 1.2.4.2). Catalysed by 2-oxoglutarate dehydrogenase E1 component: sucA (AOA14_10240).
- 3-Carboxy-1-hydroxypropyl-ThPP + Enzyme N6-(lipoyl)lysine <=> [Dihydrolipoyllysine-residue succinyltransferase] S-succinyldihydrolipoyllysine + Thiamin diphosphate (R03316, EC 1.2.4.2). Catalysed by 2-oxoglutarate dehydrogenase E1 component: sucA.
- Links Thiamin diphosphate + 3-Methyl-2-oxobutanoic acid and 2-Methyl-1-hydroxypropyl-ThPP. 3-Methyl-2-oxobutanoic acid + Thiamin diphosphate <=> 2-Methyl-1-hydroxypropyl-ThPP + CO2 (R07599, EC 1.2.4.4). Catalysed by 2-oxoisovalerate dehydrogenase E1 component subunit alpha: AOA14_15140; 2-oxoisovalerate dehydrogenase E1 component subunit beta: AOA14_15145; 2-oxoisovalerate dehydrogenase E1 component: AOA14_09425.
- Links 2-Methyl-1-hydroxypropyl-ThPP + Enzyme N6-(lipoyl)lysine and Thiamin diphosphate + [Dihydrolipoyllysine-residue (2-methylpropanoyl)transferase] S-(2-methylpropanoyl)dihydrolipoyllysine. 2-Methyl-1-hydroxypropyl-ThPP + Enzyme N6-(lipoyl)lysine <=> [Dihydrolipoyllysine-residue (2-methylpropanoyl)transferase] S-(2-methylpropanoyl)dihydrolipoyllysine + Thiamin diphosphate (R07600, EC 1.2.4.4). Catalysed by 2-oxoisovalerate dehydrogenase E1 component subunit alpha: AOA14_15140; 2-oxoisovalerate dehydrogenase E1 component subunit beta: AOA14_15145; 2-oxoisovalerate dehydrogenase E1 component: AOA14_09425.
- Links Thiamin diphosphate + 4-Methyl-2-oxopentanoate and 3-Methyl-1-hydroxybutyl-ThPP. 4-Methyl-2-oxopentanoate + Thiamin diphosphate <=> 3-Methyl-1-hydroxybutyl-ThPP + CO2 (R07601, EC 1.2.4.4). Catalysed by 2-oxoisovalerate dehydrogenase E1 component subunit alpha: AOA14_15140; 2-oxoisovalerate dehydrogenase E1 component subunit beta: AOA14_15145; 2-oxoisovalerate dehydrogenase E1 component: AOA14_09425.
- Links 3-Methyl-1-hydroxybutyl-ThPP + Enzyme N6-(lipoyl)lysine and Thiamin diphosphate + [Dihydrolipoyllysine-residue (2-methylpropanoyl)transferase] S-(3-methylbutanoyl)dihydrolipoyllysine. 3-Methyl-1-hydroxybutyl-ThPP + Enzyme N6-(lipoyl)lysine <=> [Dihydrolipoyllysine-residue (2-methylpropanoyl)transferase] S-(3-methylbutanoyl)dihydrolipoyllysine + Thiamin diphosphate (R07602, EC 1.2.4.4). Catalysed by 2-oxoisovalerate dehydrogenase E1 component subunit alpha: AOA14_15140; 2-oxoisovalerate dehydrogenase E1 component subunit beta: AOA14_15145; 2-oxoisovalerate dehydrogenase E1 component: AOA14_09425.
- Links Thiamin diphosphate + (S)-3-Methyl-2-oxopentanoic acid and 2-Methyl-1-hydroxybutyl-ThPP. (S)-3-Methyl-2-oxopentanoic acid + Thiamin diphosphate <=> 2-Methyl-1-hydroxybutyl-ThPP + CO2 (R07603, EC 1.2.4.4). Catalysed by 2-oxoisovalerate dehydrogenase E1 component subunit alpha: AOA14_15140; 2-oxoisovalerate dehydrogenase E1 component subunit beta: AOA14_15145; 2-oxoisovalerate dehydrogenase E1 component: AOA14_09425.
- Links 2-Methyl-1-hydroxybutyl-ThPP + Enzyme N6-(lipoyl)lysine and Thiamin diphosphate + [Dihydrolipoyllysine-residue (2-methylpropanoyl)transferase] S-(2-methylbutanoyl)dihydrolipoyllysine. 2-Methyl-1-hydroxybutyl-ThPP + Enzyme N6-(lipoyl)lysine <=> [Dihydrolipoyllysine-residue (2-methylpropanoyl)transferase] S-(2-methylbutanoyl)dihydrolipoyllysine + Thiamin diphosphate (R07604, EC 1.2.4.4). Catalysed by 2-oxoisovalerate dehydrogenase E1 component subunit alpha: AOA14_15140; 2-oxoisovalerate dehydrogenase E1 component subunit beta: AOA14_15145; 2-oxoisovalerate dehydrogenase E1 component: AOA14_09425.
- [Dihydrolipoyllysine-residue succinyltransferase] S-glutaryldihydrolipoyllysine => Enzyme N6-(dihydrolipoyl)lysine + Glutaryl-CoA. Glutaryl-CoA + Enzyme N6-(dihydrolipoyl)lysine <=> CoA + [Dihydrolipoyllysine-residue succinyltransferase] S-glutaryldihydrolipoyllysine (R02571, EC 2.3.1.61). Catalysed by 2-oxoglutarate dehydrogenase E2 component (dihydrolipoamide succinyltransferase): AOA14_10245.
- [Dihydrolipoyllysine-residue succinyltransferase] S-succinyldihydrolipoyllysine => Succinyl-CoA + Enzyme N6-(dihydrolipoyl)lysine. Succinyl-CoA + Enzyme N6-(dihydrolipoyl)lysine <=> CoA + [Dihydrolipoyllysine-residue succinyltransferase] S-succinyldihydrolipoyllysine (R02570, EC 2.3.1.61). Catalysed by 2-oxoglutarate dehydrogenase E2 component (dihydrolipoamide succinyltransferase): AOA14_10245.

[Modules complete in this genome]
- Glycine cleavage system (M00621)
- Pyruvate oxidation, pyruvate => acetyl-CoA (M00307)
- Lipoic acid biosynthesis, plants and bacteria, octanoyl-ACP => dihydrolipoyl-E2/H (M00881)
